Valine, leucine and isoleucine degradation - Sphingobium amiense
KEGG pathway sami00280
Organism: Sphingobium amiense (Prokaryotes > Bacteria > Alphaproteobacteria > Sphingobium)
Derived from the reference map by orthology, which does not show that the pathway is active here.
Class: Metabolism > Amino acid metabolism

[Propanoyl-CoA metabolism, propanoyl-CoA => succinyl-CoA (module M00741, complete in this genome)]
(1) Propanoyl-CoA => (S)-Methylmalonyl-CoA. ATP + Propanoyl-CoA + HCO3- <=> ADP + Orthophosphate + (S)-Methylmalonyl-CoA (R01859, EC 6.4.1.3). Catalysed by propionyl-CoA carboxylase alpha subunit: SAMIE_1012670; propionyl-CoA carboxylase beta subunit: SAMIE_1012630.
(2) (S)-Methylmalonyl-CoA <=> (R)-Methylmalonyl-CoA. (R)-Methylmalonyl-CoA <=> (S)-Methylmalonyl-CoA (R02765, EC 5.1.99.1). Catalysed by methylmalonyl-CoA/ethylmalonyl-CoA epimerase: SAMIE_1012640.
(3) (R)-Methylmalonyl-CoA <=> Succinyl-CoA (R00833, EC 5.4.99.2). Catalysed by methylmalonyl-CoA mutase: SAMIE_1012650.

[Leucine degradation, leucine => acetoacetate + acetyl-CoA (module M00036, partly present)]
(1) L-Leucine <=> 4-Methyl-2-oxopentanoate. L-Leucine + 2-Oxoglutarate <=> 4-Methyl-2-oxopentanoate + L-Glutamate (R01090, EC 2.6.1.42). Catalysed by branched-chain amino acid aminotransferase: SAMIE_1025950.
(2) 4-Methyl-2-oxopentanoate + Enzyme N6-(lipoyl)lysine => [Dihydrolipoyllysine-residue (2-methylpropanoyl)transferase] S-(3-methylbutanoyl)dihydrolipoyllysine. 4-Methyl-2-oxopentanoate + Thiamin diphosphate <=> 3-Methyl-1-hydroxybutyl-ThPP + CO2 (R07601, EC 1.2.4.4). Catalysed by 2-oxoisovalerate dehydrogenase E1 component subunit alpha: SAMIE_1008480, SAMIE_1016310; 2-oxoisovalerate dehydrogenase E1 component subunit beta: SAMIE_1008490, SAMIE_1016320. Then: 3-Methyl-1-hydroxybutyl-ThPP + Enzyme N6-(lipoyl)lysine <=> [Dihydrolipoyllysine-residue (2-methylpropanoyl)transferase] S-(3-methylbutanoyl)dihydrolipoyllysine + Thiamin diphosphate (R07602, EC 1.2.4.4). Catalysed by 2-oxoisovalerate dehydrogenase E1 component subunit alpha: SAMIE_1008480, SAMIE_1016310; 2-oxoisovalerate dehydrogenase E1 component subunit beta: SAMIE_1008490, SAMIE_1016320.
(3) [Dihydrolipoyllysine-residue (2-methylpropanoyl)transferase] S-(3-methylbutanoyl)dihydrolipoyllysine => 3-Methylbutanoyl-CoA + Enzyme N6-(dihydrolipoyl)lysine. 3-Methylbutanoyl-CoA + Enzyme N6-(dihydrolipoyl)lysine <=> CoA + [Dihydrolipoyllysine-residue (2-methylpropanoyl)transferase] S-(3-methylbutanoyl)dihydrolipoyllysine (R04097, EC 2.3.1.168). Catalysed by 2-oxoisovalerate dehydrogenase E2 component (dihydrolipoyl transacylase): SAMIE_1008500, SAMIE_1016330.
(4) Enzyme N6-(dihydrolipoyl)lysine => Enzyme N6-(lipoyl)lysine. Enzyme N6-(dihydrolipoyl)lysine + NAD+ <=> Enzyme N6-(lipoyl)lysine + NADH + H+ (R07618, EC 1.8.1.4). Catalysed by dihydrolipoyl dehydrogenase: SAMIE_1003620, SAMIE_1005070, SAMIE_1007900.
(5) From the product of step 3: 3-Methylbutanoyl-CoA => 3-Methylcrotonyl-CoA. 3-Methylbutanoyl-CoA + FAD <=> 3-Methylcrotonyl-CoA + FADH2 (R04095, EC 1.3.8.4, 1.3.8.7). Catalysed by acyl-CoA dehydrogenase: SAMIE_1015970, SAMIE_1019060, SAMIE_1032470, SAMIE_4000120; isovaleryl-CoA dehydrogenase: SAMIE_1029650.
(6) 3-Methylcrotonyl-CoA => 3-Methylglutaconyl-CoA. ATP + 3-Methylcrotonyl-CoA + HCO3- <=> ADP + Orthophosphate + 3-Methylglutaconyl-CoA (R04138, EC 6.4.1.4). Catalysed by 3-methylcrotonyl-CoA carboxylase alpha subunit: SAMIE_1029620; 3-methylcrotonyl-CoA carboxylase beta subunit: SAMIE_1029640.
(7) 3-Methylglutaconyl-CoA <=> (S)-3-Hydroxy-3-methylglutaryl-CoA. Reaction R02085. No gene is listed for this step.
(8) (S)-3-Hydroxy-3-methylglutaryl-CoA => Acetoacetate. (S)-3-Hydroxy-3-methylglutaryl-CoA <=> Acetyl-CoA + Acetoacetate (R01360, EC 4.1.3.4). Catalysed by hydroxymethylglutaryl-CoA lyase: SAMIE_1019210.

[Further reactions]
  L-Leucine <=> 4-Methyl-2-oxopentanoate. L-Leucine + H2O + NAD+ <=> 4-Methyl-2-oxopentanoate + Ammonia + NADH + H+ (R01088, EC 1.4.1.9). Catalysed by leucine dehydrogenase: SAMIE_1016300.
  3-Methyl-2-oxobutanoic acid + Thiamin diphosphate => 2-Methyl-1-hydroxypropyl-ThPP. 3-Methyl-2-oxobutanoic acid + Thiamin diphosphate <=> 2-Methyl-1-hydroxypropyl-ThPP + CO2 (R07599, EC 1.2.4.4). Catalysed by 2-oxoisovalerate dehydrogenase E1 component subunit alpha: SAMIE_1008480, SAMIE_1016310; 2-oxoisovalerate dehydrogenase E1 component subunit beta: SAMIE_1008490, SAMIE_1016320.
  2-Methyl-1-hydroxypropyl-ThPP + Enzyme N6-(lipoyl)lysine <=> [Dihydrolipoyllysine-residue (2-methylpropanoyl)transferase] S-(2-methylpropanoyl)dihydrolipoyllysine + Thiamin diphosphate (R07600, EC 1.2.4.4). Catalysed by 2-oxoisovalerate dehydrogenase E1 component subunit alpha: SAMIE_1008480, SAMIE_1016310; 2-oxoisovalerate dehydrogenase E1 component subunit beta: SAMIE_1008490, SAMIE_1016320.
  (S)-3-Methyl-2-oxopentanoic acid + Thiamin diphosphate => 2-Methyl-1-hydroxybutyl-ThPP. (S)-3-Methyl-2-oxopentanoic acid + Thiamin diphosphate <=> 2-Methyl-1-hydroxybutyl-ThPP + CO2 (R07603, EC 1.2.4.4). Catalysed by 2-oxoisovalerate dehydrogenase E1 component subunit alpha: SAMIE_1008480, SAMIE_1016310; 2-oxoisovalerate dehydrogenase E1 component subunit beta: SAMIE_1008490, SAMIE_1016320.
  Enzyme N6-(lipoyl)lysine + 2-Methyl-1-hydroxybutyl-ThPP => [Dihydrolipoyllysine-residue (2-methylpropanoyl)transferase] S-(2-methylbutanoyl)dihydrolipoyllysine + Thiamin diphosphate. 2-Methyl-1-hydroxybutyl-ThPP + Enzyme N6-(lipoyl)lysine <=> [Dihydrolipoyllysine-residue (2-methylpropanoyl)transferase] S-(2-methylbutanoyl)dihydrolipoyllysine + Thiamin diphosphate (R07604, EC 1.2.4.4). Catalysed by 2-oxoisovalerate dehydrogenase E1 component subunit alpha: SAMIE_1008480, SAMIE_1016310; 2-oxoisovalerate dehydrogenase E1 component subunit beta: SAMIE_1008490, SAMIE_1016320.
  [Dihydrolipoyllysine-residue (2-methylpropanoyl)transferase] S-(2-methylbutanoyl)dihydrolipoyllysine => (S)-2-Methylbutanoyl-CoA + Enzyme N6-(dihydrolipoyl)lysine. (S)-2-Methylbutanoyl-CoA + Enzyme N6-(dihydrolipoyl)lysine <=> CoA + [Dihydrolipoyllysine-residue (2-methylpropanoyl)transferase] S-(2-methylbutanoyl)dihydrolipoyllysine (R03174, EC 2.3.1.168). Catalysed by 2-oxoisovalerate dehydrogenase E2 component (dihydrolipoyl transacylase): SAMIE_1008500, SAMIE_1016330.
  (S)-2-Methylbutanoyl-CoA => 2-Methylbut-2-enoyl-CoA. (S)-2-Methylbutanoyl-CoA + Acceptor <=> 2-Methylbut-2-enoyl-CoA + Reduced acceptor (R03172, EC 1.3.8.1, 1.3.8.7). Catalysed by butyryl-CoA dehydrogenase: SAMIE_1033840, SAMIE_2000960; acyl-CoA dehydrogenase: SAMIE_1015970, SAMIE_1019060, SAMIE_1032470, SAMIE_4000120.
  2-Methylbut-2-enoyl-CoA => (2S,3S)-3-Hydroxy-2-methylbutanoyl-CoA. (2S,3S)-3-Hydroxy-2-methylbutanoyl-CoA <=> 2-Methylbut-2-enoyl-CoA + H2O (R04204, EC 4.2.1.17). Catalysed by enoyl-CoA hydratase: SAMIE_1029570; 3-hydroxyacyl-CoA dehydrogenase / enoyl-CoA hydratase / 3-hydroxybutyryl-CoA epimerase: SAMIE_1006320.
  (2S,3S)-3-Hydroxy-2-methylbutanoyl-CoA <=> 2-Methylacetoacetyl-CoA. (2S,3S)-3-Hydroxy-2-methylbutanoyl-CoA + NAD+ <=> 2-Methylacetoacetyl-CoA + NADH + H+ (R04203, EC 1.1.1.35). Catalysed by 3-hydroxyacyl-CoA dehydrogenase / enoyl-CoA hydratase / 3-hydroxybutyryl-CoA epimerase: SAMIE_1006320.
  2-Methylacetoacetyl-CoA => Propanoyl-CoA + Acetyl-CoA. Propanoyl-CoA + Acetyl-CoA <=> CoA + 2-Methylacetoacetyl-CoA (R00927, EC 2.3.1.16). Catalysed by acetyl-CoA acyltransferase: SAMIE_1015900.
  Acetyl-CoA <=> Acetoacetyl-CoA. 2 Acetyl-CoA <=> CoA + Acetoacetyl-CoA (R00238, EC 2.3.1.16, 2.3.1.9). Catalysed by acetyl-CoA C-acetyltransferase: SAMIE_1015900, SAMIE_1001410, SAMIE_1005140, SAMIE_1006330, SAMIE_1011330, SAMIE_1012700, SAMIE_1026860, SAMIE_1029670, SAMIE_1029860.
  [Dihydrolipoyllysine-residue (2-methylpropanoyl)transferase] S-(2-methylpropanoyl)dihydrolipoyllysine => 2-Methylpropanoyl-CoA + Enzyme N6-(dihydrolipoyl)lysine. 2-Methylpropanoyl-CoA + Enzyme N6-(dihydrolipoyl)lysine <=> CoA + [Dihydrolipoyllysine-residue (2-methylpropanoyl)transferase] S-(2-methylpropanoyl)dihydrolipoyllysine (R02662, EC 2.3.1.168). Catalysed by 2-oxoisovalerate dehydrogenase E2 component (dihydrolipoyl transacylase): SAMIE_1008500, SAMIE_1016330.
  2-Methylpropanoyl-CoA => 2-Methylprop-2-enoyl-CoA. 2-Methylpropanoyl-CoA + Acceptor <=> 2-Methylprop-2-enoyl-CoA + Reduced acceptor (R02661, EC 1.3.8.1, 1.3.8.7). Catalysed by butyryl-CoA dehydrogenase: SAMIE_1033840, SAMIE_2000960; acyl-CoA dehydrogenase: SAMIE_1015970, SAMIE_1019060, SAMIE_1032470, SAMIE_4000120.
  2-Methylprop-2-enoyl-CoA => (S)-3-Hydroxyisobutyryl-CoA. 2-Methylprop-2-enoyl-CoA + H2O <=> (S)-3-Hydroxyisobutyryl-CoA (R04224, EC 4.2.1.17). Catalysed by enoyl-CoA hydratase: SAMIE_1029570; 3-hydroxyacyl-CoA dehydrogenase / enoyl-CoA hydratase / 3-hydroxybutyryl-CoA epimerase: SAMIE_1006320.
  (S)-3-Hydroxyisobutyrate <=> (S)-Methylmalonate semialdehyde. (S)-3-Hydroxyisobutyrate + NAD+ <=> (S)-Methylmalonate semialdehyde + NADH + H+ (R05066, EC 1.1.1.31). Catalysed by 3-hydroxyisobutyrate dehydrogenase: SAMIE_1019100, SAMIE_1029850.
  (S)-Methylmalonate semialdehyde => Methylmalonate. (S)-Methylmalonate semialdehyde + NAD+ + H2O <=> Methylmalonate + NADH + H+ (R03869, EC 1.2.1.3). Catalysed by aldehyde dehydrogenase (NAD+): SAMIE_1019030, SAMIE_1034750, hqdC (SAMIE_4000320).
  3-Methylcrotonyl-CoA <=> 3-Hydroxyisovaleryl-CoA. 3-Hydroxyisovaleryl-CoA <=> 3-Methylcrotonyl-CoA + H2O (R04137, EC 4.2.1.17). Catalysed by enoyl-CoA hydratase: SAMIE_1029570; 3-hydroxyacyl-CoA dehydrogenase / enoyl-CoA hydratase / 3-hydroxybutyryl-CoA epimerase: SAMIE_1006320.
  Acetoacetate <=> Acetoacetyl-CoA. Succinyl-CoA + Acetoacetate <=> Succinate + Acetoacetyl-CoA (R00410, EC 2.8.3.5). Catalysed by 3-oxoacid CoA-transferase subunit A: SAMIE_1022590, SAMIE_4000260; 3-oxoacid CoA-transferase subunit B: SAMIE_1022570, SAMIE_4000250.
  L-Valine <=> 3-Methyl-2-oxobutanoic acid. L-Valine + 2-Oxoglutarate <=> 3-Methyl-2-oxobutanoic acid + L-Glutamate (R01214, EC 2.6.1.42). Catalysed by branched-chain amino acid aminotransferase: SAMIE_1025950.
  L-Valine <=> 3-Methyl-2-oxobutanoic acid. L-Valine + H2O + NAD+ <=> 3-Methyl-2-oxobutanoic acid + Ammonia + NADH + H+ (R01434, EC 1.4.1.9). Catalysed by leucine dehydrogenase: SAMIE_1016300.
  2-Methyl-3-oxopropanoate => Propanoyl-CoA. 2-Methyl-3-oxopropanoate + CoA + NAD+ <=> Propanoyl-CoA + CO2 + NADH + H+ (R00922, EC 1.2.1.27). Catalysed by malonate-semialdehyde dehydrogenase (acetylating) / methylmalonate-semialdehyde dehydrogenase: SAMIE_1029910.
  L-Isoleucine <=> (S)-3-Methyl-2-oxopentanoic acid. L-Isoleucine + 2-Oxoglutarate <=> (S)-3-Methyl-2-oxopentanoic acid + L-Glutamate (R02199, EC 2.6.1.42). Catalysed by branched-chain amino acid aminotransferase: SAMIE_1025950.

[Modules complete in this genome]
  Propanoyl-CoA metabolism, propanoyl-CoA => succinyl-CoA (M00741)
